UDP-N-acetyl-alpha-D-glucosamine biosynthesis in Terriglobus roseus

Class: Nucleotide-sugar biosynthesis. Proteins placed by automatic annotation (unreviewed entries).

Sub-pathway: UDP-N-acetyl-alpha-D-glucosamine from N-acetyl-alpha-D-glucosamine 1-phosphate
Step 1 of 1: UDP-N-acetylglucosamine diphosphorylase (EC 2.7.7.23); glucosamine-1-phosphate N-acetyltransferase (EC 2.3.1.157). Genes: glmU (SAMN05444167_1836, A0A1G7JJ73)
  N-acetyl-alpha-D-glucosamine 1-phosphate + UTP + H(+) = UDP-N-acetyl-alpha-D-glucosamine + diphosphate [RHEA:13509]
  alpha-D-glucosamine 1-phosphate + acetyl-CoA = N-acetyl-alpha-D-glucosamine 1-phosphate + CoA + H(+) [RHEA:13725]
